APOBEC3G: predicted functional interactions
Reactome functional interaction network. Organism: Homo sapiens.

APOBEC3G has a predicted functional interaction (classifier score) with APOBEC3C (0.90), APOBEC3D (0.89), APOBEC3F (0.98), APOBEC3H (0.91), MOV10 (0.89).